Folate metabolism in Edwardsiella tarda FL6 60
Subsystem of AGORA2 Edwardsiella tarda FL6 60, a genome-scale metabolic model of Edwardsiella tarda FL6 60, version 2.01. It holds 29 reactions and 24 genes.

1. 4-amino-4-deoxychorismate synthase (ADCS), EC 2.6.1.85
   chorismate + L-glutamine -> 4-amino-4-deoxychorismate + L-glutamate  (cytosol)
   Genes: 718251.5.1720_22.peg or 718251.5.3067_21.peg

2. 4-aminobenzoate synthase (ADCL), EC 4.1.3.38
   4-amino-4-deoxychorismate -> 4-Aminobenzoate + proton + Pyruvate  (cytosol)
   Genes: 718251.5.1964.peg

3. dihydropteroate synthase (DHPS), EC 2.5.1.15
   2-Amino-4-hydroxy-6-hydroxymethyl-7,8-dihydropteridine + 4-Aminobenzoate -> Dihydropteroate + Water  (cytosol)
   Genes: 6666666.59001.peg.365

4. dihydrofolate synthase (DHFS), EC 6.3.2.12
   ATP + Dihydropteroate + L-glutamate -> ADP + 7,8-Dihydrofolate + proton + hydrogenphosphate  (cytosol)
   Genes: 718251.5.2264_11_19.peg

5. dihydrofolate reductase (DHFOR2), EC 1.5.1.3
   7,8-Dihydrofolate + Nicotinamide adenine dinucleotide phosphate <-> Folate + Nicotinamide adenine dinucleotide phosphate - reduced  (cytosol)
   Genes: 6666666.59001.peg.556 or 6666666.59001.peg.1641

6. Dihydrofolate Reductase (DHFR), EC 1.5.1.3
   7,8-Dihydrofolate + proton + Nicotinamide adenine dinucleotide phosphate - reduced <-> Nicotinamide adenine dinucleotide phosphate + 5,6,7,8-Tetrahydrofolate  (cytosol)
   Genes: 718251.5.557_12.peg

7. Folylpolyglutamate Synthetase (FPGS), EC 6.3.2.17
   ATP + 4 L-glutamate + 5,6,7,8-Tetrahydrofolate -> pentaglutamyl folate (THF) + ADP + 3 Water + proton + hydrogenphosphate  (cytosol)
   Genes: 6666666.59001.peg.2264

8. TetrahydrofolateL-glutamate gamma-ligase (ADP-forming) (FPGS_tm), EC 6.3.2.17
   ATP + L-glutamate + 5,6,7,8-Tetrahydrofolate -> ADP + proton + hydrogenphosphate + Tetrahydrofolyl-[Glu](2)  (cytosol)
   Genes: 718251.5.2264_11_19.peg

9. Formate-Tetrahydrofolate Ligase (FTHFL), EC 6.3.2.17
   ATP + Formate + 5,6,7,8-Tetrahydrofolate -> 10-Formyltetrahydrofolate + ADP + hydrogenphosphate  (cytosol)
   Genes: 6666666.59001.peg.1594

10. Folylpolyglutamate Synthetase (10Fthf) (FPGS7), EC 6.3.2.17
   10-Formyltetrahydrofolate + ATP + 4 L-glutamate -> 10-formyltetrahydrofolate-[Glu](5) + ADP + 3 Water + proton + hydrogenphosphate  (cytosol)
   Genes: 6666666.59001.peg.2277 and 6666666.59001.peg.2277

11. formyltetrahydrofolate deformylase (FTHFD), EC 3.5.1.10
   10-Formyltetrahydrofolate + Water -> Formate + proton + 5,6,7,8-Tetrahydrofolate  (cytosol)
   Genes: 6666666.59001.peg.1441

12. Methenyltetrahydrofolate Cyclohydrolase (MTHFC), EC 3.5.4.9
   Water + 5,10-Methenyltetrahydrofolate <-> 10-Formyltetrahydrofolate + proton  (cytosol)
   Genes: (6666666.59001.peg.2535 and 6666666.59001.peg.2535) or 6666666.59001.peg.1594

13. dihydropteroate synthase (DHPS2), EC 2.5.1.15
   4-Aminobenzoate + 6-hydroxymethyl-dihydropterin pyrophosphate -> Dihydropteroate + Diphosphate  (cytosol)
   Genes: 6666666.59001.peg.364

14. dihydropteroate synthase (FOLD3), EC 2.5.1.15
   2-Amino-4-hydroxy-6-hydroxymethyl-7,8-dihydropteridine diphosphate + 4-Aminobenzoate -> Dihydropteroate + Diphosphate  (cytosol)
   Genes: 718251.5.364.peg

15. alkaline phosphatase (Dihydroneopterin) (AKP1), EC 3.1.3.1
   7,8-dihydroneopterin 3-triphosphate(4-) + 3 Water -> Dihydroneopterin + 2 proton + 3 hydrogenphosphate  (cytosol)
   Genes: 6666666.59001.peg.2735

16. dihydroneopterin aldolase (DHNPA), EC 4.1.2.25
   Dihydroneopterin -> 2-Amino-4-hydroxy-6-hydroxymethyl-7,8-dihydropteridine + glycolaldehyde  (cytosol)
   Genes: 718251.5.422_7.peg

17. 2-amino-4-hydroxy-6-hydroxymethyldihydropteridine diphosphokinase (HPPK), EC 2.7.6.3
   2-Amino-4-hydroxy-6-hydroxymethyl-7,8-dihydropteridine + ATP -> 2-Amino-4-hydroxy-6-hydroxymethyl-7,8-dihydropteridine diphosphate + AMP + proton  (cytosol)
   Genes: 718251.5.646.peg

18. dihydroneopterin aldolase (DHNPA2), EC 4.1.2.25
   Dihydroneopterin -> 6-hydroxymethyl dihydropterin + glycolaldehyde  (cytosol)
   Genes: 6666666.59001.peg.422

19. 6-hydroxymethyl-dihydropterin pyrophosphokinase (HPPK2), EC 2.7.6.3
   6-hydroxymethyl dihydropterin + ATP -> 6-hydroxymethyl-dihydropterin pyrophosphate + AMP + proton  (cytosol)
   Genes: 6666666.59001.peg.646

20. Meso-diaminopimelate D-dehydrogenase (DAPMDH), EC 1.4.1.16
   meso-2,6-Diaminoheptanedioate + Water + Nicotinamide adenine dinucleotide phosphate <-> proton + L-2-Amino-6-oxopimelate + Nicotinamide adenine dinucleotide phosphate - reduced + Ammonium  (cytosol)
   Genes: 718251.5.2746.peg

21. Dihydroneopterin triphosphate pyrophosphatase (DNTPPA), EC 3.6.1.-
   7,8-dihydroneopterin 3-triphosphate(4-) + Water -> Dihydroneopterin monophosphate + proton + Diphosphate  (cytosol)

22. Dihydroneopterin monophosphate dephosphorylase (DNMPPA), EC 3.6.1.-
   Dihydroneopterin monophosphate + Water -> Dihydroneopterin + hydrogenphosphate  (cytosol)

23. 5-Formethyltetrahydrofolate Cyclo-Ligase (FTHFCL), EC 6.3.3.2
   5-formyltetrahydrofolate(2-) + ATP -> ADP + 5,10-Methenyltetrahydrofolate + hydrogenphosphate  (cytosol)
   Genes: 6666666.59001.peg.2797

24. Methylenetetrahydrofolate Dehydrogenase (NADP) (MTHFD), EC 1.5.1.5
   5,10-Methylenetetrahydrofolate + Nicotinamide adenine dinucleotide phosphate <-> 5,10-Methenyltetrahydrofolate + Nicotinamide adenine dinucleotide phosphate - reduced  (cytosol)
   Genes: 6666666.59001.peg.2535 and 6666666.59001.peg.2535

25. methylenetetrahydrofolate reductase NADPH2 (METFR), EC 1.5.1.20
   5-Methyltetrahydrofolate + Nicotinamide adenine dinucleotide phosphate <-> 2 proton + 5,10-Methylenetetrahydrofolate + Nicotinamide adenine dinucleotide phosphate - reduced  (cytosol)
   Genes: 6666666.59001.peg.3298

26. GTP 7, 8-8, 9-Dihydrolase (r0120), EC 3.5.4.16
   GTP + Water -> Formamidopyrimidine nucleoside triphosphate  (cytosol)
   Genes: 6666666.59001.peg.1110

27. Formamidopyrimidine Nucleoside Triphosphate 7, 8-8, 9-Dihydrolase (r0775), EC 3.5.4.16
   Formamidopyrimidine nucleoside triphosphate + Water -> 2,5-Diaminopyrimidine nucleoside triphosphate + Formate + proton  (cytosol)
   Genes: 6666666.59001.peg.1110

28. GTP 7, 8-8, 9-Dihydrolase (r0777), EC 3.5.4.16
   2,5-Diaminopyrimidine nucleoside triphosphate -> 2,5-Diamino-6-(5-triphosphoryl-3,4-trihydroxy-2-oxopentyl)- amino-4-oxopyrimidine  (cytosol)
   Genes: 6666666.59001.peg.1110

29. 2-Amino-4-Hydroxy-6- (Erythro-1, 2, 3-Trihydroxypropyl) Dihydropteridine Triphosphate 7, 8-8, 9-Dihydrolase (r0708), EC 3.5.4.16
   7,8-dihydroneopterin 3-triphosphate(4-) + Water -> 2,5-Diamino-6-(5-triphosphoryl-3,4-trihydroxy-2-oxopentyl)- amino-4-oxopyrimidine  (cytosol)
   Genes: 6666666.59001.peg.1110

Genes: 718251.5.1964.peg, 718251.5.1720_22.peg, 718251.5.3067_21.peg, 6666666.59001.peg.2735, 718251.5.2746.peg, 6666666.59001.peg.556, 6666666.59001.peg.1641, 718251.5.557_12.peg, 718251.5.2264_11_19.peg, 718251.5.422_7.peg, 6666666.59001.peg.422, 6666666.59001.peg.365, 6666666.59001.peg.364, 718251.5.364.peg, 6666666.59001.peg.2264, 6666666.59001.peg.2277, 6666666.59001.peg.2797, 6666666.59001.peg.1441, 6666666.59001.peg.1594, 718251.5.646.peg, 6666666.59001.peg.646, 6666666.59001.peg.3298, 6666666.59001.peg.2535, 6666666.59001.peg.1110